Organism: Rattus norvegicus

Ligands in cell-cell communication lists:
- Ndp: listed by ConnectomeDB2025; inferred from the human pair; PMID 23444378
- Nid2 (Nidogen-2): listed by ConnectomeDB2025; inferred from the human pair; PMID 36354004
- Rspo1: listed by ConnectomeDB2025; inferred from the human pair; PMID 21693646, 21727895
- Rspo2: listed by ConnectomeDB2025; inferred from the human pair; PMID 21693646, 21727895
- Rspo3: listed by ConnectomeDB2025; inferred from the human pair; PMID 21693646, 21727895
- Rspo4: listed by ConnectomeDB2025; inferred from the human pair; PMID 21693646, 21727895
- Tnfsf11 (Tumor necrosis factor ligand superfamily member 11): listed by ConnectomeDB2025; inferred from the human pair; PMID 27064449

Receptor: Lgr4
Protein name: Leucine-rich repeat-containing G protein-coupled receptor 4